# Quorum sensing - Pseudomonas serboccidentalis
KEGG pathway plis02024
Organism: Pseudomonas serboccidentalis (Prokaryotes > Bacteria > other Gammaproteobacteria > Pseudomonas)
Derived from the reference map by orthology, which does not show that the pathway is active here.
Only part of this genome's gene assignments is listed here.
Class: Cellular Processes > Cellular community - prokaryotes

Quorum sensing (QS) is a regulatory system that allows bacteria to share information about cell density and adjust gene expression accordingly. All QS bacteria produce and release chemical signal molecules called autoinducers (AIs) that increase in concentration as a function of cell density. The most commonly studied AIs belong to one of the following three categories: acylated homoserine lactones, also referred to as AI-1, used by Gram-negative bacteria; peptide signals, used by Gram-positive bacteria; and AI-2, used by both Gram-negative and Gram-positive bacteria. QS can be divided into at least 4 steps: production of AIs by the bacterial cell; release of AIs, either actively or passively, into the surrounding environment; recognition of AIs by specific receptors; and leading to changes in gene regulation once they exceed a threshold concentration. The processes controlled by QS include virulence, competence, conjugation, antibiotic production, motility, sporulation, and biofilm formation.

## Genes
- ribA (NN484_13035): GTP cyclohydrolase II [K01497; EC 3.5.4.25]
- NN484_16410: 3-deoxy-7-phosphoheptulonate synthase [K01626; EC 2.5.1.54]
- trpE (NN484_03925): anthranilate synthase component I [K01657; EC 4.1.3.27]
- fadD1 (NN484_14765): long-chain-fatty-acid---CoA ligase [K01897; EC 6.2.1.3]
- fadD2 (NN484_14770): long-chain-fatty-acid---CoA ligase [K01897; EC 6.2.1.3]
- NN484_22170: long-chain-fatty-acid---CoA ligase [K01897; EC 6.2.1.3]
- livM (NN484_19820): high-affinity branched-chain amino acid ABC transporter permease LivM [K01998]
- NN484_10195: ABC transporter ATP-binding protein [K02052]
- secA (NN484_15140): preprotein translocase subunit SecA [K03070; EC 7.4.2.8]
- secB (NN484_13965): preprotein translocase subunit SecB [K03071]
- secE (NN484_13445): preprotein translocase subunit SecE [K03073]
- secG (NN484_00460): preprotein translocase subunit SecG [K03075]
- secY (NN484_13280): preprotein translocase subunit SecY [K03076]
- ffh (NN484_01680): signal recognition particle subunit SRP54 [K03106; EC 3.6.5.4]
- ftsY (NN484_04980): fused signal recognition particle receptor [K03110]
- yajC (NN484_25070): preprotein translocase subunit YajC [K03210]
- yidC (NN484_06855): YidC/Oxa1 family membrane protein insertase [K03217]
- hfq (NN484_19650): host factor-I protein [K03666]
- ribD (NN484_13075): diaminohydroxyphosphoribosylaminopyrimidine deaminase / 5-amino-6-(5-phosphoribosylamino)uracil reductase [K11752; EC 3.5.4.26, 1.1.1.193]
- NN484_07840: GNAT family N-acetyltransferase [K13061; EC 2.3.1.184]
